L-tryptophan biosynthesis in Marinisporobacter balticus

Class: Amino-acid biosynthesis. Proteins placed by automatic annotation (unreviewed entries).

Sub-pathway: L-tryptophan from chorismate
Step 1 of 5: anthranilate synthase (EC 4.1.3.27). Genes: trpE (EV214_11433, A0A4R2KS37)
  chorismate + L-glutamine = anthranilate + pyruvate + L-glutamate + H(+) [RHEA:21732]
Step 2 of 5: anthranilate phosphoribosyltransferase (EC 2.4.2.18). Genes: trpD (EV214_11435, A0A4R2KIT8)
  N-(5-phospho-beta-D-ribosyl)anthranilate + diphosphate = 5-phospho-alpha-D-ribose 1-diphosphate + anthranilate [RHEA:11768]
Step 3 of 5: phosphoribosylanthranilate isomerase (EC 5.3.1.24). Genes: trpF (EV214_11437, A0A4R2KJH4)
  N-(5-phospho-beta-D-ribosyl)anthranilate = 1-(2-carboxyphenylamino)-1-deoxy-D-ribulose 5-phosphate [RHEA:21540]
Step 4 of 5: indole-3-glycerol-phosphate synthase (EC 4.1.1.48). Genes: trpC (EV214_11436, A0A4R2KMD2)
  1-(2-carboxyphenylamino)-1-deoxy-D-ribulose 5-phosphate + H(+) = (1S,2R)-1-C-(indol-3-yl)glycerol 3-phosphate + CO2 + H2O [RHEA:23476]
Step 5 of 5: tryptophan synthase (EC 4.2.1.20). Genes: trpB (EV214_11438, A0A4R2KKF1), trpA (EV214_11439, A0A4R2L3V2)
  (1S,2R)-1-C-(indol-3-yl)glycerol 3-phosphate + L-serine = D-glyceraldehyde 3-phosphate + L-tryptophan + H2O [RHEA:10532]
